Organism: Algoriphagus hitonicola. Proteins placed by automatic annotation (unreviewed entries).

Sub-pathway: L-alanine and anthranilate from L-kynurenine
Step 1 of 1: kynureninase (EC 3.7.1.3). Genes: kynU (SAMN04487988_104258, A0A1I2SNL4)
  L-kynurenine + H2O = anthranilate + L-alanine + H(+) [RHEA:16813]
  3-hydroxy-L-kynurenine + H2O = 3-hydroxyanthranilate + L-alanine + H(+) [RHEA:25143]

Pathway: L-kynurenine degradation (amino-acid degradation) in Algoriphagus hitonicola.
